Pentose phosphate pathway in Sulfurimonas denitrificans DSM 1251

Class: Carbohydrate degradation. Proteins placed by automatic annotation (unreviewed entries).

Sub-pathway: D-glyceraldehyde 3-phosphate and beta-D-fructose 6-phosphate from D-ribose 5-phosphate and D-xylulose 5-phosphate (non-oxidative stage)
Step 2 of 3: transaldolase (EC 2.2.1.2). Genes: tal (Suden_0464, Q30TD6)
  D-sedoheptulose 7-phosphate + D-glyceraldehyde 3-phosphate = D-erythrose 4-phosphate + beta-D-fructose 6-phosphate [RHEA:17053]
